One subsystem of EMBL GEMs Chromobacterium haemolyticum DSM 19808, a genome-scale metabolic model of Chromobacterium haemolyticum DSM 19808: 4 reactions and 3 genes.
The model file names no subsystems; reactions are grouped by the subsystem or pathway that their identifiers have in BiGG, VMH, KEGG or MetaCyc, so a group may be only a fragment of its pathway.

1. Quinon:iron(III) oxidoreductase
   2 Fe3+ [extracellular space] + Ubiquinol [cytosol] -> 2 Fe2+ [extracellular space] + 2 H+ [extracellular space] + Ubiquinone [cytosol]

2. NADH dehydrogenase
   3 H+ [cytosol] + Nicotinamide adenine dinucleotide - reduced [cytosol] + Ubiquinone [cytosol] -> Nicotinamide adenine dinucleotide [cytosol] + 2 H+ [extracellular space] + Ubiquinol [cytosol]
   Genes: nuoF

3. Rubredoxin oxidoreductase
   Nicotinamide adenine dinucleotide - reduced + 2 Rubredoxin oxidized -> H+ + Nicotinamide adenine dinucleotide + 2 Rubredoxin reduced  (cytosol)
   Genes: GYH29_RS22790 and WP_043637579.1

4. Rubredoxin oxygen reductase
   4 H+ + O2 + 4 Rubredoxin reduced -> 2 H2O + 4 Rubredoxin oxidized  (cytosol)

Genes: nuoF, GYH29_RS22790, WP_043637579.1

Subsystem: Energy Metabolism